pyridoxal 5'-phosphate salvage I

Organism: Cicer arietinum ICC4958
Source: Carietinum_icc4958Cyc enzyme list, placed on PMN pathways by enzyme name (computationally predicted pathway/genome database)

Reactions in order:
1. H+ + NADPH + pyridoxal <=> NADP+ + pyridoxine (EC 1.1.1.65; PYRIDOXINE-4-DEHYDROGENASE-RXN)
   enzyme: pyridoxine 4-dehydrogenase, encoded by Ca_12915, Ca_14242
2. ATP + pyridoxine => H+ + ADP + pyridoxine 5'-phosphate (EC 2.7.1.35; PNKIN-RXN)
   no enzyme is linked to this step in the database
3. dioxygen + pyridoxine 5'-phosphate => hydrogen peroxide + pyridoxal 5'-phosphate (EC 1.4.3.5; PNPOXI-RXN)
   enzyme: pyridoxine 5'-phosphate oxidase, encoded by Ca_19290, Ca_15151
4. ATP + pyridoxamine => H+ + ADP + pyridoxamine 5'-phosphate (EC 2.7.1.35; PYRAMKIN-RXN)
   no enzyme is linked to this step in the database
5. dioxygen + H2O + pyridoxamine 5'-phosphate => ammonium + hydrogen peroxide + pyridoxal 5'-phosphate (EC 1.4.3.5; PMPOXI-RXN)
   enzyme: pyridoxamine 5'-phosphate oxidase, encoded by Ca_19290, Ca_15151
6. pyridoxal + ATP => pyridoxal 5'-phosphate + H+ + ADP (EC 2.7.1.35; PYRIDOXKIN-RXN)
   enzyme: pyridoxal kinase, encoded by Ca_03642

Genes (5): Ca_12915, Ca_14242, Ca_19290, Ca_15151, Ca_03642

Identifier: PLPSAL-PWY
Synonyms: vitamin B6 salvage I
Pathway class: Vitamin B6 Biosynthesis
Evidence in the reference record: experimental

Summary (from the reference record of this pathway):
General background: Vitamin B6 (VB6) exists in various forms such as the vitamers pyridoxal, pyridoxine and pyridoxamine from which the corresponding phosphorylated derivatives are formed. The active form of vitamin B6, i.e. pyridoxal 5'-phosphate (PLP) is metabolized via two pathways, the de novo biosynthetic pathway and the salvage pathway (this pathway) [PMID 16157873] [PMID 17512961]. VB6 is of essential importance for the survival of any organism as it acts as coenzyme for many enzymes (e.g. transaminases, decarboxylases, dehydratases, racemases) involved in the metabolism of amino acids [PMID 2192609]. In addition, VB6 has been shown to possess a perceived anti-oxidative property which biological significance however remains to be determined [PMID 10687384]. Animals do not have the metabolic ability to biosynthesize VB6 and have to intake the vitamin in their diet. It has been a subject of research to evaluate the evolution of the biosynthesis of vitamin B6 and derivatives in eubacteria, archaebacteria, and eukaryotes indicating the dynamic nature of this pathway, retention of enzymes/reactions involved in the interconversion of a range of vitamers [PMID 10024608] and the resulting differentiation of heterotrophy among the various species [PMID 15483325]. About the pathway: The pyridoxal 5'-phosphate salvage pathway comprises two main reactions catalyzed by pyridoxal kinase (PK) and pyridoxine 5'-phosphate oxidase (PPOX). The former enzyme catalyzes the transfer of a phosphate group from ATP to the 5-hydroxyl group of the B6 vitamers pyridoxal, pyridoxine and pyridoxamine, hence creating either the final pyridoxal 5'-phosphate (PLP) or the phosphorylated intermediates of pyridoxine and pyridoxamine. The enzyme has been isolated from and partially characterized in Arabidopsis thaliana being shown a close similarity to the structure of the mammalian counterpart enzyme [PMID 12244454]. In addition, pyridoxal kinase from Arabidopsis also was shown to contribute to the regulation of Na(+) and K(+) homeostasis [PMID 11910005] and root hair development in Arabidopsis [PMID 12068103]. The 5'-phosphorylated intermediates of pyridoxine and pyridoxamine are substrates for the bifunctional pyridoxine (pyridoxamine) 5'-phosphate oxidase (PPOX) catalyzing their oxidative conversion to pyridoxal 5'-phosphate (PLP). Two isoforms of this enzyme had been partially purified and characterized from wheat expressing different preferences for either pyridoxine 5'- phosphate alone or for both pyridoxine and pyridoxamine 5'-phosphate [PMID 7138019]. The gene encoding PPOX has also been cloned from Arabidopsis, recombinant expressed and partially characterized. In contrary to pyridoxal kinase (PK) predicted to be a cytosolic protein [PMID 12068103] the gene encoding pyridoxine (pyridoxamine) 5'-phosphate oxidase carries a N-terminal plastidial targeting signal [PMID 17224143].
